Organism: Sinomicrobium kalidii HD2P242, genome GCF_021183825.1 (Bacteroidota); 8 of 11 orthologous groups of one pathway present.

- Gdh, Glucose 1-dehydrogenase (COG1063; EC 1.1.1.47): LS482_RS19090 (WP_233029113.1, 336 aa)
  (1) D-glucose + NADP(+) = D-glucono-1,5-lactone + NADPH + H(+). (2) D-glucose + NAD(+) = D-glucono-1,5-lactone + NADH + H(+)
- Gld, Glucose 1-dehydrogenase (COG2303; EC 1.1.5.9): LS482_RS06890 (WP_233031015.1, 570 aa), LS482_RS10915 (WP_233027567.1, 580 aa)
  a quinone + D-glucose = D-glucono-1,5-lactone + a quinol
- Gnl, Gluconolactonase (COG3386; EC 3.1.1.17): LS482_RS01020 (WP_233029879.1, 526 aa)
  D-glucono-1,5-lactone + H2O = D-gluconate + H(+)
- GntK, Gluconate kinase (COG3265; EC 2.7.1.12): LS482_RS08420 (WP_233031335.1, 633 aa)
  D-gluconate + ATP = 6-phospho-D-gluconate + ADP + H(+)
- GntF, Gluconate kinase (COG1070; EC 2.7.1.12): LS482_RS07185 (WP_233031097.1, 481 aa), LS482_RS07190 (WP_233031098.1, 478 aa), LS482_RS10065 (WP_233031654.1, 467 aa), LS482_RS12525 (WP_233027862.1, 494 aa)
  D-gluconate + ATP = 6-phospho-D-gluconate + ADP + H(+)
- Gad, Gluconate dehydratase (COG4948; EC 4.2.1.39): LS482_RS15565 (WP_233028433.1, 337 aa), LS482_RS19515 (WP_233029205.1, 347 aa)
  D-gluconate = 2-dehydro-3-deoxy-D-gluconate + H2O
- CutA, Glyceraldehyde dehydrogenase large chain (COG1529; EC 1.2.99.8): LS482_RS00070 (WP_233029695.1, 764 aa), LS482_RS17440 (WP_233028794.1, 729 aa), LS482_RS20880 (WP_233029535.1, 753 aa)
  D-glyceraldehyde + A + H2O = (R)-glycerate + AH2 + H(+)
- CutC, Glyceraldehyde dehydrogenase small chain (COG2080; EC 1.2.99.8): LS482_RS00075 (WP_233029696.1, 151 aa), LS482_RS17435 (WP_233028793.1, 155 aa), LS482_RS20875 (WP_233029534.1, 151 aa)
  D-glyceraldehyde + A + H2O = (R)-glycerate + AH2 + H(+)
Not found in this genome: CutB (COG1319), GckA (COG2379), GarK (COG1929)

Pathway or system: Non-phosphorylated Entner-Doudoroff pathway.
